Lelliottia_amnigena_S13_bc13_testmultiplegenomes (TheMEMOLab/SalmonMicrobialGenomeAtlas_SMGA): Purine synthesis
Organism: Lelliottia amnigena
15 reactions and 17 genes.

1. adenylsuccinate lyase, EC 4.3.2.2
   N6-(1,2-Dicarboxyethyl)-AMP <-> AMP + Fumarate  (cytosol)
   Genes: (Lelliottia_amnigena_S13_bc13__testmultiplegenomes.RAST.CDS.2030 or Lelliottia_amnigena_S13_bc13__testmultiplegenomes.RAST.CDS.2029) or (Lelliottia_amnigena_S13_bc13__testmultiplegenomes.RAST.CDS.2029 or Lelliottia_amnigena_S13_bc13__testmultiplegenomes.RAST.CDS.2030)

2. adenylosuccinate lyase, EC 4.3.2.2
   (S)-2-[5-Amino-1-(5-phospho-D-ribosyl)imidazole-4-carboxamido]succinate <-> 5-Amino-1-(5-Phospho-D-ribosyl)imidazole-4-carboxamide + Fumarate  (cytosol)
   Genes: Lelliottia_amnigena_S13_bc13__testmultiplegenomes.RAST.CDS.2030 or Lelliottia_amnigena_S13_bc13__testmultiplegenomes.RAST.CDS.2029

3. Phosphoribosylaminoimidazolecarboxamide Formyltransferase, EC 2.1.2.3
   10-Formyltetrahydrofolate + 5-Amino-1-(5-Phospho-D-ribosyl)imidazole-4-carboxamide <-> 5-Formamido-1-(5-phospho-D-ribosyl)imidazole-4-carboxamide + 5,6,7,8-Tetrahydrofolate  (cytosol)
   Genes: Lelliottia_amnigena_S13_bc13__testmultiplegenomes.RAST.CDS.3598

4. IMP Cyclohydrolase, EC 2.1.2.3, 3.5.4.10
   H2O + IMP <-> 5-Formamido-1-(5-phospho-D-ribosyl)imidazole-4-carboxamide  (cytosol)
   Genes: Lelliottia_amnigena_S13_bc13__testmultiplegenomes.RAST.CDS.3598

5. 1-(5-Phosphoribosyl)-5-amino-4-imidazolecarboxamide:pyrophosphate phosphoribosyltransferase
   5-Amino-4-imidazolecarboxyamide + 5-Phospho-alpha-D-ribose 1-diphosphate -> 5-Amino-1-(5-Phospho-D-ribosyl)imidazole-4-carboxamide + H+ + Diphosphate  (cytosol)
   Genes: Lelliottia_amnigena_S13_bc13__testmultiplegenomes.RAST.CDS.2797

6. phosphoribosylaminoimidazole carboxylase (mutase rxn), EC 5.4.99.18
   5-amino-1-(5-phospho-D-ribosyl)imidazole-4-carboxylate <-> 5-phosphoribosyl-5-carboxyaminoimidazole  (cytosol)
   Genes: Lelliottia_amnigena_S13_bc13__testmultiplegenomes.RAST.CDS.2766

7. Glutamine Phosphoribosyldiphosphate Amidotransferase, EC 2.4.2.14
   L-glutamine + H2O + 5-Phospho-alpha-D-ribose 1-diphosphate -> L-glutamate + Diphosphate + 5-Phospho-beta-D-ribosylamine  (cytosol)
   Genes: Lelliottia_amnigena_S13_bc13__testmultiplegenomes.RAST.CDS.224 or Lelliottia_amnigena_S13_bc13__testmultiplegenomes.RAST.CDS.225

8. phosphoribosylglycinamide synthetase
   ATP + Glycine + 5-Phospho-beta-D-ribosylamine -> ADP + N1-(5-Phospho-D-ribosyl)glycinamide + H+ + phosphate  (cytosol)
   Genes: Lelliottia_amnigena_S13_bc13__testmultiplegenomes.RAST.CDS.3599

9. phosphoribosylglycinamide formyltransferase, irreversible
   10-Formyltetrahydrofolate + N1-(5-Phospho-D-ribosyl)glycinamide -> N2-Formyl-N1-(5-phospho-D-ribosyl)glycinamide + H+ + 5,6,7,8-Tetrahydrofolate  (cytosol)
   Genes: Lelliottia_amnigena_S13_bc13__testmultiplegenomes.RAST.CDS.105

10. Phosphoribosylformylglycinamidine Synthase, EC 6.3.5.3
   ATP + N2-Formyl-N1-(5-phospho-D-ribosyl)glycinamide + L-glutamine + H2O -> ADP + 2-(Formamido)-N1-(5-phospho-D-ribosyl)acetamidine + L-glutamate + H+ + phosphate  (cytosol)
   Genes: (Lelliottia_amnigena_S13_bc13__testmultiplegenomes.RAST.CDS.47 or Lelliottia_amnigena_S13_bc13__testmultiplegenomes.RAST.CDS.46) and (Lelliottia_amnigena_S13_bc13__testmultiplegenomes.RAST.CDS.47 or Lelliottia_amnigena_S13_bc13__testmultiplegenomes.RAST.CDS.46)

11. phosphoribosylaminoimidazole synthase, EC 6.3.3.1
   ATP + 2-(Formamido)-N1-(5-phospho-D-ribosyl)acetamidine -> ADP + 5-amino-1-(5-phospho-D-ribosyl)imidazole + 2 H+ + phosphate  (cytosol)
   Genes: Lelliottia_amnigena_S13_bc13__testmultiplegenomes.RAST.CDS.106 or Lelliottia_amnigena_S13_bc13__testmultiplegenomes.RAST.CDS.107

12. phosphoribosylaminoimidazole carboxylase, EC 6.3.4.18
   5-amino-1-(5-phospho-D-ribosyl)imidazole + ATP + Bicarbonate -> 5-phosphoribosyl-5-carboxyaminoimidazole + ADP + H+ + phosphate  (cytosol)
   Genes: Lelliottia_amnigena_S13_bc13__testmultiplegenomes.RAST.CDS.2767

13. GAR transformylase-T, EC 2.1.2, 2.1.2.-
   ATP + Formate + N1-(5-Phospho-D-ribosyl)glycinamide -> ADP + N2-Formyl-N1-(5-phospho-D-ribosyl)glycinamide + H+ + phosphate  (cytosol)
   Genes: Lelliottia_amnigena_S13_bc13__testmultiplegenomes.RAST.CDS.804

14. Insosine Kinase, EC 2.7.1.73
   ATP + Inosine -> ADP + H+ + IMP  (cytosol)
   Genes: Lelliottia_amnigena_S13_bc13__testmultiplegenomes.RAST.CDS.2789

15. phosphoribosylaminoimidazolesuccinocarboxamide synthase, EC 6.3.2.6
   5-amino-1-(5-phospho-D-ribosyl)imidazole-4-carboxylate + L-aspartate + ATP -> (S)-2-[5-Amino-1-(5-phospho-D-ribosyl)imidazole-4-carboxamido]succinate + ADP + H+ + phosphate  (cytosol)
   Genes: Lelliottia_amnigena_S13_bc13__testmultiplegenomes.RAST.CDS.125